Path2Models BMID000000141759: Arachidonic acid metabolism
Organism: Dictyostelium discoideum AX4
1 reaction and 1 gene.
The model assigns no subsystems; reactions are grouped by the KEGG pathway of their KEGG reaction, so a group may be only a fragment of its pathway. Arrows are two-way because the pipeline did not curate directions.

- H2O + leukotriene A4(1-) ⇌ leukotriene B4(1-) in the intracellular. (7E,9E,11Z,14Z)-(5S,6S)-5,6-Epoxyicosa-7,9,11,14-tetraenoate hydrolase (EC 3.3.2.6), encoded by lkhA.